FMN biosynthesis in Flavobacterium johnsoniae UW101

Class: Cofactor biosynthesis. Proteins placed by automatic annotation (unreviewed entries).

Sub-pathway: FMN from riboflavin (ATP route)
Step 1 of 1: riboflavin kinase (EC 2.7.1.26); FAD synthase (EC 2.7.7.2). Genes: Fjoh_0799 (A5FLS9)
  riboflavin + ATP = FMN + ADP + H(+) [RHEA:14357]
  FMN + ATP + H(+) = FAD + diphosphate [RHEA:17237]
